Pathway: Terpenoid backbone biosynthesis - Gloeomargarita lithophora
KEGG pathway glt00900
Organism: Gloeomargarita lithophora (Prokaryotes > Bacteria > Cyanobacteriota > Gloeomargarita)
Genes are placed on KEGG's reference pathway by orthology. The organism may not use every step.
Class: Metabolism > Metabolism of terpenoids and polyketides

Terpenoids, also known as isoprenoids, are a large class of natural products consisting of isoprene (C5) units. There are two biosynthetic pathways, the mevalonate pathway and the non-mevalonate pathway or the MEP/DOXP pathway, for the terpenoid building blocks: isopentenyl diphosphate (IPP) and dimethylallyl diphosphate (DMAPP). The action of prenyltransferases then generates higher-order building blocks: geranyl diphosphate (GPP), farsenyl diphosphate (FPP), and geranylgeranyl diphosphate (GGPP), which are the precursors of monoterpenoids (C10), sesquiterpenoids (C15), and diterpenoids (C20), respectively. Condensation of these building blocks gives rise to the precursors of sterols (C30) and carotenoids (C40). The MEP/DOXP pathway is absent in higher animals and fungi, but in green plants the MEP/DOXP and mevalonate pathways co-exist in separate cellular compartments. The MEP/DOXP pathway, operating in the plastids, is responsible for the formation of essential oil monoterpenes and linalyl acetate, some sesquiterpenes, diterpenes, and carotenoids and phytol. The mevalonate pathway, operating in the cytosol, gives rise to triterpenes, sterols, and most sesquiterpenes.

## C5 isoprenoid biosynthesis, non-mevalonate pathway (module M00096, partly present)
(1) D-Glyceraldehyde 3-phosphate + Pyruvate <=> 1-Deoxy-D-xylulose 5-phosphate. Pyruvate + D-Glyceraldehyde 3-phosphate <=> 1-Deoxy-D-xylulose 5-phosphate + CO2 (R05636, EC 2.2.1.7). Catalysed by 1-deoxy-D-xylulose-5-phosphate synthase: dxs (GlitD10_1155).
(2) 1-Deoxy-D-xylulose 5-phosphate => 2-C-Methyl-D-erythritol 4-phosphate. 2-C-Methyl-D-erythritol 4-phosphate + NADP+ <=> 1-Deoxy-D-xylulose 5-phosphate + NADPH + H+ (R05688, EC 1.1.1.267). Catalysed by 1-deoxy-D-xylulose-5-phosphate reductoisomerase: dxr (GlitD10_2385).
(3) 2-C-Methyl-D-erythritol 4-phosphate => 4-(Cytidine 5'-diphospho)-2-C-methyl-D-erythritol. 2-C-Methyl-D-erythritol 4-phosphate + CTP <=> 4-(Cytidine 5'-diphospho)-2-C-methyl-D-erythritol + Diphosphate (R05633, EC 2.7.7.60). Catalysed by 2-C-methyl-D-erythritol 4-phosphate cytidylyltransferase: ispD (GlitD10_0394).
(4) 4-(Cytidine 5'-diphospho)-2-C-methyl-D-erythritol => 2-Phospho-4-(cytidine 5'-diphospho)-2-C-methyl-D-erythritol. 4-(Cytidine 5'-diphospho)-2-C-methyl-D-erythritol + ATP <=> 2-Phospho-4-(cytidine 5'-diphospho)-2-C-methyl-D-erythritol + ADP (R05634, EC 2.7.1.148). Catalysed by 4-diphosphocytidyl-2-C-methyl-D-erythritol kinase: ispE (GlitD10_0548).
(5) 2-Phospho-4-(cytidine 5'-diphospho)-2-C-methyl-D-erythritol => 2-C-Methyl-D-erythritol 2,4-cyclodiphosphate. 2-Phospho-4-(cytidine 5'-diphospho)-2-C-methyl-D-erythritol <=> 2-C-Methyl-D-erythritol 2,4-cyclodiphosphate + CMP (R05637, EC 4.6.1.12). Catalysed by 2-C-methyl-D-erythritol 2,4-cyclodiphosphate synthase: ispF (GlitD10_0142).
(6) 2-C-Methyl-D-erythritol 2,4-cyclodiphosphate => 1-Hydroxy-2-methyl-2-butenyl 4-diphosphate. 2-C-Methyl-D-erythritol 2,4-cyclodiphosphate + 2 Reduced ferredoxin <=> 1-Hydroxy-2-methyl-2-butenyl 4-diphosphate + H2O + 2 Oxidized ferredoxin (R08689, EC 1.17.7.1). Catalysed by (E)-4-hydroxy-3-methylbut-2-enyl-diphosphate synthase: ispG (GlitD10_2020). Alternatively: 1-Hydroxy-2-methyl-2-butenyl 4-diphosphate + H2O + Oxidized flavodoxin <=> 2-C-Methyl-D-erythritol 2,4-cyclodiphosphate + Reduced flavodoxin (R10859, EC 1.17.7.3). Catalysed by (E)-4-hydroxy-3-methylbut-2-enyl-diphosphate synthase: ispG.
(7) 1-Hydroxy-2-methyl-2-butenyl 4-diphosphate => Isopentenyl diphosphate. 1-Hydroxy-2-methyl-2-butenyl 4-diphosphate + 2 Reduced ferredoxin + 2 H+ <=> Isopentenyl diphosphate + 2 Oxidized ferredoxin + H2O (R05884, EC 1.17.7.4). Catalysed by 4-hydroxy-3-methylbut-2-en-1-yl diphosphate reductase: ispH (GlitD10_1481).
(8) Isopentenyl diphosphate <=> Dimethylallyl diphosphate. Reaction R01123. No gene is listed for this step.

## C10-C20 isoprenoid biosynthesis, bacteria (module M00364, partly present)
(1) Dimethylallyl diphosphate + Isopentenyl diphosphate => Geranyl diphosphate. Dimethylallyl diphosphate + Isopentenyl diphosphate <=> Diphosphate + Geranyl diphosphate (R01658, EC 2.5.1.1). Catalysed by geranylgeranyl diphosphate synthase, type II: GlitD10_1915.
(2) Geranyl diphosphate + Isopentenyl diphosphate => trans,trans-Farnesyl diphosphate. Geranyl diphosphate + Isopentenyl diphosphate <=> Diphosphate + trans,trans-Farnesyl diphosphate (R02003, EC 2.5.1.10). Catalysed by geranylgeranyl diphosphate synthase, type II: GlitD10_1915.
(3) trans,trans-Farnesyl diphosphate + Isopentenyl diphosphate => Geranylgeranyl diphosphate. trans,trans-Farnesyl diphosphate + Isopentenyl diphosphate <=> Diphosphate + Geranylgeranyl diphosphate (R02061, EC 2.5.1.29). Catalysed by geranylgeranyl diphosphate synthase, type II: GlitD10_1915.

## Further reactions
  trans-Anhydromevalonate 5-phosphate => Isopentenyl phosphate. trans-Anhydromevalonate 5-phosphate <=> Isopentenyl phosphate + CO2 (R12895, EC 4.1.1.126). Catalysed by flavin prenyltransferase: ubiX (GlitD10_0884).
  1-Hydroxy-2-methyl-2-butenyl 4-diphosphate => Dimethylallyl diphosphate. Dimethylallyl diphosphate + 2 Oxidized ferredoxin + H2O <=> 1-Hydroxy-2-methyl-2-butenyl 4-diphosphate + 2 Reduced ferredoxin + 2 H+ (R08210, EC 1.17.7.4). Catalysed by 4-hydroxy-3-methylbut-2-en-1-yl diphosphate reductase: ispH.
  Geranyl diphosphate => all-trans-Nonaprenyl diphosphate. Geranyl diphosphate + 7 Isopentenyl diphosphate <=> all-trans-Nonaprenyl diphosphate + 7 Diphosphate (R09250, EC 2.5.1.84). Catalysed by all-trans-nonaprenyl-diphosphate synthase: sds (GlitD10_2655).
  trans,trans-Farnesyl diphosphate => di-trans,poly-cis-Undecaprenyl diphosphate. trans,trans-Farnesyl diphosphate + 8 Isopentenyl diphosphate <=> di-trans,poly-cis-Undecaprenyl diphosphate + 8 Diphosphate (R06447, EC 2.5.1.31). Catalysed by undecaprenyl diphosphate synthase: uppS (GlitD10_2399).
  Geranylgeranyl diphosphate => Phytyl diphosphate. Geranylgeranyl diphosphate + 3 H+ + 3 NADPH <=> Phytyl diphosphate + 3 NADP+ (R02063, EC 1.3.1.83). Catalysed by geranylgeranyl diphosphate/geranylgeranyl-bacteriochlorophyllide a reductase: bchP (GlitD10_2510).
  Geranylgeranyl diphosphate => all-trans-Nonaprenyl diphosphate. Geranylgeranyl diphosphate + 5 Isopentenyl diphosphate <=> all-trans-Nonaprenyl diphosphate + 5 Diphosphate (R09251, EC 2.5.1.85). Catalysed by all-trans-nonaprenyl-diphosphate synthase: sds.
